Carbohydrates and related molecules in Enterococcus columbae DSM 7374 ATCC 51263
Subsystem of EMBL GEMs Enterococcus columbae DSM 7374 ATCC 51263, a genome-scale metabolic model of Enterococcus columbae DSM 7374 ATCC 51263. It holds 11 reactions and 6 genes.
The model file names no subsystems; reactions are grouped by the subsystem or pathway that their identifiers have in BiGG, VMH, KEGG or MetaCyc, so a group may be only a fragment of its pathway.

reaction | equation | compartment | EC | gene rule | PMID
Arabinose reductase | L-Arabinose + H+ + Nicotinamide adenine dinucleotide phosphate - reduced <=> Nicotinamide adenine dinucleotide phosphate + L Arabinitol | cytosol | 1.1.1.2, 1.1.1.21 | WP_016183857.1 | -
Beta glucosidase  cellobiose | H2O + Cellobiose => 2 D-Glucose | extracellular space | 3.2.1.21, 3.2.1.74 | WP_016182377.1 | -
Beta glucosidase  methyl alpha D glucoside | H2O + Alpha Methyl D glucoside => D-Glucose + Methanol | extracellular space | 3.2.1.21 | WP_016182377.1 | -
Beta glucosidase | H2O + Beta Methylglucoside => D-Glucose + Methanol | extracellular space | 3.2.1.21 | WP_016182377.1 | -
Glyoxalate carboligase | 2 Glyoxylate + H+ => CO2 + 2 Hydroxy 3 oxopropanoate | cytosol | 4.1.1.47 | - | -
2 hydroxy 3 oxopropionate reductase  NAD | (R)-Glycerate + Nicotinamide adenine dinucleotide <=> H+ + Nicotinamide adenine dinucleotide - reduced + 2 Hydroxy 3 oxopropanoate | cytosol | 1.1.1, 1.1.1.60 | WP_016183040.1 | -
Methyl cis aconitase | 2-Methylcitrate <=> Methylisocitrate | cytosol | - | - | -
Maltodextrin glucosidase  dextrin | 2 H2O + Dextrin => 2 D-Glucose | cytosol | - | WP_016183256.1 | -
B phosphoglucomutase | Beta D glucose 6 phosphate <=> Beta D Glucose 1 phosphate | cytosol | 5.4.2.6 | WP_016184079.1 | -
Salicin 6 phosphate glucohydrolase | H2O + Salicin 6-phosphate => D-Glucose 6-phosphate + 2 Hydroxymethyl phenol | cytosol | 3.2.1.86 | WP_016184309.1 | -
Tartrate decarboxylase | H+ + L-tartrate => CO2 + (R)-Glycerate | cytosol | 4.1.1.73 | - | -

Genes: WP_016183857.1, WP_016182377.1, WP_016183040.1, WP_016183256.1, WP_016184079.1, WP_016184309.1